Glyoxylate and dicarboxylate metabolism - Desulfovibrio subterraneus
KEGG pathway dsb00630
Organism: Desulfovibrio subterraneus (Prokaryotes > Bacteria > Thermodesulfobacteriota > Desulfovibrio)
Genes are placed on KEGG's reference pathway by orthology. The organism may not use every step.
Class: Metabolism > Carbohydrate metabolism

Reactions:
- 2-Phosphoglycolate => Glycolate. 2-Phosphoglycolate + H2O <=> Glycolate + Orthophosphate (R01334, EC 3.1.3.18). Catalysed by phosphoglycolate phosphatase: LN040_00370, LN040_10260.
- Glycolate + Oxygen <=> Glyoxylate + Hydrogen peroxide (R00475, EC 1.1.3.15). Catalysed by glycolate dehydrogenase FAD-linked subunit: LN040_09380, LN040_15450; glycolate dehydrogenase iron-sulfur subunit: LN040_09385.
- Glyoxylate + L-Glutamate => 2-Oxoglutarate + Glycine. Glycine + 2-Oxoglutarate <=> Glyoxylate + L-Glutamate (R00372, EC 2.6.1.-). Catalysed by 2-aminoadipate transaminase: LN040_05675.
- Glyoxylate => Glycine. L-Alanine + Glyoxylate <=> Pyruvate + Glycine (R00369, EC 2.6.1.-). Catalysed by 2-aminoadipate transaminase: LN040_05675.
- Glycine => L-Serine. 5,10-Methylenetetrahydrofolate + Glycine + H2O <=> Tetrahydrofolate + L-Serine (R00945, EC 2.1.2.1). Catalysed by glycine hydroxymethyltransferase: LN040_17640.
- Hydroxypyruvate => D-Glycerate. D-Glycerate + NAD+ <=> Hydroxypyruvate + NADH + H+ (R01388, EC 1.1.1.29). Catalysed by glycerate dehydrogenase: LN040_04350.
- Glycine => Ammonia. Glycine + Tetrahydrofolate + NAD+ <=> 5,10-Methylenetetrahydrofolate + Ammonia + CO2 + NADH + H+ (R01221, EC 1.4.1.27). Catalysed by glycine cleavage system P protein (glycine dehydrogenase) subunit 1: gcvPA (LN040_01925); glycine cleavage system P protein (glycine dehydrogenase) subunit 2: gcvPB (LN040_01920); dihydrolipoyl dehydrogenase: LN040_01915, lpdA (LN040_10850); glycine cleavage system T protein (aminomethyltransferase): gcvT (LN040_02715); glycine cleavage system H protein: gcvH (LN040_01930), gcvH (LN040_10845).
- Citrate <=> cis-Aconitate. Citrate <=> cis-Aconitate + H2O (R01325, EC 4.2.1.3). Catalysed by aconitate hydratase A / 2-methylisocitrate dehydratase: LN040_05620.
- cis-Aconitate <=> Isocitrate. Isocitrate <=> cis-Aconitate + H2O (R01900, EC 4.2.1.3). Catalysed by aconitate hydratase A / 2-methylisocitrate dehydratase: LN040_05620.
- (S)-Malate <=> Glyoxylate. (S)-Malate + CoA <=> Acetyl-CoA + H2O + Glyoxylate (R00472, EC 2.3.3.9). Catalysed by malate synthase: LN040_11815.
- Formate <=> CO2. Formate + NAD+ <=> H+ + CO2 + NADH (R00519, EC 1.17.1.9). Catalysed by formate dehydrogenase major subunit: fdnG (LN040_05980), fdnG (LN040_06010), fdnG (LN040_17535), fdnG (LN040_17550); formate dehydrogenase iron-sulfur subunit: LN040_05985, LN040_06015, LN040_17540, LN040_17555; formate dehydrogenase subunit gamma: LN040_01700.
- Glycolate => Glyoxylate. Glycolate + Acceptor <=> Glyoxylate + Reduced acceptor (R00476, EC 1.1.99.14). Catalysed by glycolate dehydrogenase FAD-linked subunit: LN040_09380, LN040_15450; glycolate dehydrogenase iron-sulfur subunit: LN040_09385.
- Glycolate <=> Glyoxylate. Glycolate + NAD+ <=> Glyoxylate + NADH + H+ (R00717, EC 1.1.1.29). Catalysed by glycerate dehydrogenase: LN040_04350.
- L-Glutamate => L-Glutamine. ATP + L-Glutamate + Ammonia <=> ADP + Orthophosphate + L-Glutamine (R00253, EC 6.3.1.2). Catalysed by glutamine synthetase: LN040_12825, LN040_12955.
- D-Glycerate => 2-Phospho-D-glycerate. D-Glycerate + ATP <=> 2-Phospho-D-glycerate + ADP (R08572, EC 2.7.1.165). Catalysed by glycerate 2-kinase: LN040_06620.
- Acetate => Acetyl-CoA. ATP + Acetate + CoA <=> AMP + Diphosphate + Acetyl-CoA (R00235, EC 6.2.1.1). Catalysed by acetyl-CoA synthetase: LN040_00015, acs (LN040_06115), acs (LN040_14355).

Modules complete in this genome:
- Glycine cleavage system (M00621)
